TRNA-queuosine biosynthesis in Clostridium argentinense CDC 2741

Class: tRNA modification. Proteins placed by automatic annotation (unreviewed entries).

Member: tRNA-guanosine(34) preQ1 transglycosylase (EC 2.4.2.29). Genes: tgt (U732_2976, A0A0C1RAL1)
  7-aminomethyl-7-carbaguanine + guanosine(34) in tRNA = 7-aminomethyl-7-carbaguanosine(34) in tRNA + guanine [RHEA:24104]
Member: S-adenosylmethionine:tRNA ribosyltransferase-isomerase (EC 2.4.99.17). Genes: queA (U732_2975, A0A0C1U6Y2)
  7-aminomethyl-7-carbaguanosine(34) in tRNA + S-adenosyl-L-methionine = epoxyqueuosine(34) in tRNA + adenine + L-methionine + 2 H(+) [RHEA:32155]
